Phosphatidylglycerol biosynthesis in Gluconacetobacter diazotrophicus PA1 5

Class: Phospholipid metabolism. Proteins placed by automatic annotation (unreviewed entries).

Sub-pathway: phosphatidylglycerol from CDP-diacylglycerol
Step 2 of 2: phosphatidylglycerophosphatase (EC 3.1.3.27). Genes: pgpA (GDI1951, A9HJD9)
  a 1,2-diacyl-sn-glycero-3-phospho-(1'-sn-glycero-3'-phosphate) + H2O = a 1,2-diacyl-sn-glycero-3-phospho-(1'-sn-glycerol) + phosphate [RHEA:33751]
